Pathway: Homologous recombination - Sulfurospirillum barnesii
KEGG pathway sba03440
Organism: Sulfurospirillum barnesii (Prokaryotes > Bacteria > Campylobacterota > Sulfurospirillum)
Projected from a reference pathway through KEGG orthologs, so not all of it need apply to this organism.
Class: Genetic Information Processing > Replication and repair

Genes:
  Sulba_0064: exonuclease RecJ [K07462; EC 3.1.-.-]
  Sulba_0919: single stranded DNA-binding protein [K03111]
  Sulba_0627: DNA replication and repair protein RecR [K06187]
  Sulba_2474: protein RecA [K03553]
  Sulba_1213: Holliday junction DNA helicase subunit RuvA [K03550]
  Sulba_0445: Holliday junction DNA helicase subunit RuvB [K03551; EC 5.6.2.4]
  Sulba_2565: holliday junction resolvasome, endonuclease subunit [K01159; EC 3.1.21.10]
  Sulba_0909: RecG-like helicase [K03655; EC 5.6.2.4]
  Sulba_0686: DNA-directed DNA polymerase III PolC [K02337; EC 2.7.7.7]
  Sulba_0002: DNA polymerase III, beta subunit [K02338; EC 2.7.7.7]
  Sulba_0487: DNA polymerase III, subunit gamma/tau [K02343; EC 2.7.7.7]
  Sulba_0921: DNA polymerase III, delta subunit [K02340; EC 2.7.7.7]
  Sulba_1437: hypothetical protein [K02341; EC 2.7.7.7]
  Sulba_0880: DNA polymerase III epsilon subunit-like 3'-5' exonuclease [K02342; EC 2.7.7.7]
  Sulba_1672: exonuclease, DNA polymerase III, epsilon subunit family [K02342; EC 2.7.7.7]
  Sulba_1664: replication restart DNA helicase PriA [K04066; EC 5.6.2.4]
  Sulba_2347: recombination DNA repair protein (RAD52 pathway) [K10873]
